Glycerophospholipid metabolism in Bizionia paragorgiae DSM 23842
Subsystem of EMBL GEMs Bizionia paragorgiae DSM 23842, a genome-scale metabolic model of Bizionia paragorgiae DSM 23842. It holds 96 reactions and 9 genes.
The model file names no subsystems; reactions are grouped by the subsystem or pathway that their identifiers have in BiGG, VMH, KEGG or MetaCyc, so a group may be only a fragment of its pathway.

- 1,2-Diacyl-sn-glycerol (dioctadec-11-enoyl, n-C18:1) + ATP → ADP + H+ + 1,2-dioctadec-11-enoyl-sn-glycerol 3-phosphate in the cytosol. Diacylglycerol kinase (n-C18:1), no gene assigned.
- CTP + H+ + 1,2-dioctadec-11-enoyl-sn-glycerol 3-phosphate → CDP-1,2-dioctadec-11-enoylglycerol + Diphosphate in the cytosol. CDP-diacylglycerol synthetase (n-C18:1) (EC 2.7.7.41), encoded by WP_092136471.1.
- CDP-1,2-dioctadec-11-enoylglycerol + Glycerol 3-phosphate → CMP + H+ + Phosphatidylglycerophosphate (dioctadec-11-enoyl, n-C18:1) in the cytosol. Phosphatidylglycerol synthase (n-C18:1) (EC 2.7.8.5), no gene assigned.
- H2O + Phosphatidylglycerophosphate (dioctadec-11-enoyl, n-C18:1) → Phosphatidylglycerol (dioctadec-11-enoyl, n-C18:1) + Phosphate in the cytosol. Phosphatidylglycerol phosphate phosphatase (n-C18:1) (EC 3.1.3.27), no gene assigned.
- CDP-1,2-dioctadec-11-enoylglycerol + L-Serine → CMP + H+ + Phosphatidylserine (dioctadec-11-enoyl, n-C18:1) in the cytosol. Phosphatidylserine syntase (n-C18:1) (EC 2.7.8.8), encoded by WP_092130980.1.
- H+ + Phosphatidylserine (dioctadec-11-enoyl, n-C18:1) → CO2 + Phosphatidylethanolamine (dioctadec-11-enoyl, n-C18:1) in the cytosol. Phosphatidylserine decarboxylase (n-C18:1) (EC 4.1.1.65), encoded by WP_092133512.1.
- Sn-Glycero-3-phosphoethanolamine + H2O → Ethanolamine + Glycerol 3-phosphate + H+ in the cytosol. Glycerophosphodiester phosphodiesterase (Glycerophosphoethanolamine) (EC 3.1.4.46), encoded by WP_092132758.1 or WP_092134376.1.
- Dodecanoyl-ACP (n-C12:0ACP) + Glycerol 3-phosphate → 1-dodecanoyl-sn-glycerol 3-phosphate + Acyl carrier protein in the cytosol. Glycerol-3-phosphate acyltransferase (C12:0) (EC 2.3.1.15), no gene assigned.
- 1-dodecanoyl-sn-glycerol 3-phosphate + Dodecanoyl-ACP (n-C12:0ACP) → Acyl carrier protein + 1,2-didodecanoyl-sn-glycerol 3-phosphate in the cytosol. 1-tetradecanoyl-sn-glycerol 3-phosphate O-acyltransferase (n-C12:0) (EC 2.3.1.51), encoded by WP_092131685.1 or WP_092131979.1.
- CTP + H+ + 1,2-didodecanoyl-sn-glycerol 3-phosphate → CDP-1,2-didodecanoylglycerol + Diphosphate in the cytosol. CDP-diacylglycerol synthetase (n-C12:0) (EC 2.7.7.41), encoded by WP_092136471.1.
- CDP-1,2-didodecanoylglycerol + Glycerol 3-phosphate → CMP + H+ + Phosphatidylglycerophosphate (didodecanoyl, n-C12:0) in the cytosol. Phosphatidylglycerol synthase (n-C12:0) (EC 2.7.8.5), no gene assigned.
- H2O + Phosphatidylglycerophosphate (didodecanoyl, n-C12:0) → Phosphatidylglycerol (didodecanoyl, n-C12:0) + Phosphate in the cytosol. Phosphatidylglycerol phosphate phosphatase (n-C14:0) (EC 3.1.3.27), no gene assigned.
- CDP-1,2-didodecanoylglycerol + L-Serine → CMP + H+ + Phosphatidylserine (didodecanoyl, n-C12:0) in the cytosol. Phosphatidylserine syntase (n-C12:0) (EC 2.7.8.8), encoded by WP_092130980.1.
- H+ + Phosphatidylserine (didodecanoyl, n-C12:0) → CO2 + Phosphatidylethanolamine (didodecanoyl, n-C12:0) in the cytosol. Phosphatidylserine decarboxylase (n-C12:0) (EC 4.1.1.65), encoded by WP_092133512.1.
- Glycerol 3-phosphate + Myristoyl-ACP (n-C14:0ACP) → 1-tetradecanoyl-sn-glycerol 3-phosphate + Acyl carrier protein in the cytosol. Glycerol-3-phosphate acyltransferase (C14:0) (EC 2.3.1.15), no gene assigned.
- 1-tetradecanoyl-sn-glycerol 3-phosphate + Myristoyl-ACP (n-C14:0ACP) → Acyl carrier protein + 1,2-ditetradecanoyl-sn-glycerol 3-phosphate in the cytosol. 1-tetradecanoyl-sn-glycerol 3-phosphate O-acyltransferase (n-C14:0) (EC 2.3.1.51), encoded by WP_092131685.1 or WP_092131979.1.
- CTP + H+ + 1,2-ditetradecanoyl-sn-glycerol 3-phosphate → CDP-1,2-ditetradecanoylglycerol + Diphosphate in the cytosol. CDP-diacylglycerol synthetase (n-C14:0) (EC 2.7.7.41), encoded by WP_092136471.1.
- CDP-1,2-ditetradecanoylglycerol + Glycerol 3-phosphate → CMP + H+ + Phosphatidylglycerophosphate (ditetradecanoyl, n-C14:0) in the cytosol. Phosphatidylglycerol synthase (n-C14:0), no gene assigned.
- H2O + Phosphatidylglycerophosphate (ditetradecanoyl, n-C14:0) → Phosphatidylglycerol (ditetradecanoyl, n-C14:0) + Phosphate in the cytosol. Phosphatidylglycerol phosphate phosphatase (n-C14:0), no gene assigned.
- CDP-1,2-ditetradecanoylglycerol + L-Serine → CMP + H+ + Phosphatidylserine (ditetradecanoyl, n-C14:0) in the cytosol. Phosphatidylserine syntase (n-C14:0), encoded by WP_092130980.1.
- H+ + Phosphatidylserine (ditetradecanoyl, n-C14:0) → CO2 + Phosphatidylethanolamine (ditetradecanoyl, n-C14:0) in the cytosol. Phosphatidylserine decarboxylase (n-C14:0), encoded by WP_092133512.1.
- Glycerol 3-phosphate + Cis-tetradec-7-enoyl-[acyl-carrier protein] (n-C14:1) → 1-tetradec-7-enoyl-sn-glycerol 3-phosphate + Acyl carrier protein in the cytosol. Glycerol-3-phosphate acyltransferase (C14:1) (EC 2.3.1.15), no gene assigned.
- 1-tetradec-7-enoyl-sn-glycerol 3-phosphate + Cis-tetradec-7-enoyl-[acyl-carrier protein] (n-C14:1) → Acyl carrier protein + 1,2-ditetradec-7-enoyl-sn-glycerol 3-phosphate in the cytosol. 1-tetradec-7-enoyl-sn-glycerol 3-phosphate O-acyltransferase (n-C14:1) (EC 2.3.1.51), encoded by WP_092131685.1.
- CTP + H+ + 1,2-ditetradec-7-enoyl-sn-glycerol 3-phosphate → CDP-1,2-ditetradec-7-enoylglycerol + Diphosphate in the cytosol. CDP-diacylglycerol synthetase (n-C14:1) (EC 2.7.7.41), no gene assigned.
- CDP-1,2-ditetradec-7-enoylglycerol + Glycerol 3-phosphate → CMP + H+ + Phosphatidylglycerophosphate (ditetradec-7-enoyl, n-C14:1) in the cytosol. Phosphatidylglycerol synthase (n-C14:1), no gene assigned.
- H2O + Phosphatidylglycerophosphate (ditetradec-7-enoyl, n-C14:1) → Phosphatidylglycerol (ditetradec-7-enoyl, n-C14:1) + Phosphate in the cytosol. Phosphatidylglycerol phosphate phosphatase (n-C14:1), no gene assigned.
- CDP-1,2-ditetradec-7-enoylglycerol + L-Serine → CMP + H+ + Phosphatidylserine (ditetradec-7-enoyl, n-C14:1) in the cytosol. Phosphatidylserine syntase (n-C14:1), no gene assigned.
- H+ + Phosphatidylserine (ditetradec-7-enoyl, n-C14:1) → CO2 + Phosphatidylethanolamine (ditetradec-7-enoyl, n-C14:1) in the cytosol. Phosphatidylserine decarboxylase (n-C14:1), encoded by WP_092133512.1.
- Glycerol 3-phosphate + Palmitoyl-ACP (n-C16:0ACP) → 1-hexadecanoyl-sn-glycerol 3-phosphate + Acyl carrier protein in the cytosol. Glycerol-3-phosphate acyltransferase (C16:0) (EC 2.3.1.15), no gene assigned.
- 1-hexadecanoyl-sn-glycerol 3-phosphate + Palmitoyl-ACP (n-C16:0ACP) → Acyl carrier protein + 1,2-dihexadecanoyl-sn-glycerol 3-phosphate in the cytosol. 1-hexadecanoyl-sn-glycerol 3-phosphate O-acyltransferase (n-C16:0) (EC 2.3.1.51), encoded by WP_092131685.1 or WP_092131979.1.
- CTP + H+ + 1,2-dihexadecanoyl-sn-glycerol 3-phosphate → CDP-1,2-dihexadecanoylglycerol + Diphosphate in the cytosol. CDP-diacylglycerol synthetase (n-C16:0) (EC 2.7.7.41), encoded by WP_092136471.1.
- CDP-1,2-dihexadecanoylglycerol + Glycerol 3-phosphate → CMP + H+ + Phosphatidylglycerophosphate (dihexadecanoyl, n-C16:0) in the cytosol. Phosphatidylglycerol synthase (n-C16:0) (EC 2.7.8.5), no gene assigned.
- H2O + Phosphatidylglycerophosphate (dihexadecanoyl, n-C16:0) → Phosphatidylglycerol (dihexadecanoyl, n-C16:0) + Phosphate in the cytosol. Phosphatidylglycerol phosphate phosphatase (n-C16:0) (EC 3.1.3.27), no gene assigned.
- CDP-1,2-dihexadecanoylglycerol + L-Serine → CMP + H+ + Phosphatidylserine (dihexadecanoyl, n-C16:0) in the cytosol. Phosphatidylserine syntase (n-C16:0) (EC 2.7.8.8), encoded by WP_092130980.1.
- H+ + Phosphatidylserine (dihexadecanoyl, n-C16:0) → CO2 + Phosphatidylethanolamine (dihexadecanoyl, n-C16:0) in the cytosol. Phosphatidylserine decarboxylase (n-C16:0) (EC 4.1.1.65), encoded by WP_092133512.1.
- Glycerol 3-phosphate + Cis-hexadec-9-enoyl-[acyl-carrier protein] (n-C16:1) → 1-hexadec-9-enoyl-sn-glycerol 3-phosphate + Acyl carrier protein in the cytosol. Glycerol-3-phosphate acyltransferase (C16:1) (EC 2.3.1.15), no gene assigned.
- 1-hexadec-9-enoyl-sn-glycerol 3-phosphate + Cis-hexadec-9-enoyl-[acyl-carrier protein] (n-C16:1) → Acyl carrier protein + 1,2-dihexadec-9-enoyl-sn-glycerol 3-phosphate in the cytosol. 1-hexadec-7-enoyl-sn-glycerol 3-phosphate O-acyltransferase (n-C16:1) (EC 2.3.1.51), encoded by WP_092131685.1 or WP_092131979.1.
- CTP + H+ + 1,2-dihexadec-9-enoyl-sn-glycerol 3-phosphate → CDP-1,2-dihexadec-9-enoylglycerol + Diphosphate in the cytosol. CDP-diacylglycerol synthetase (n-C16:1) (EC 2.7.7.41), encoded by WP_092136471.1.
- CDP-1,2-dihexadec-9-enoylglycerol + Glycerol 3-phosphate → CMP + H+ + Phosphatidylglycerophosphate (dihexadec-9-enoyl, n-C16:1) in the cytosol. Phosphatidylglycerol synthase (n-C16:1) (EC 2.7.8.5), no gene assigned.
- H2O + Phosphatidylglycerophosphate (dihexadec-9-enoyl, n-C16:1) → Phosphatidylglycerol (dihexadec-9-enoyl, n-C16:1) + Phosphate in the cytosol. Phosphatidylglycerol phosphate phosphatase (n-C16:1) (EC 3.1.3.27), no gene assigned.
- CDP-1,2-dihexadec-9-enoylglycerol + L-Serine → CMP + H+ + Phosphatidylserine (dihexadec-9-enoyl, n-C16:1) in the cytosol. Phosphatidylserine syntase (n-C16:1) (EC 2.7.8.8), encoded by WP_092130980.1.
- H+ + Phosphatidylserine (dihexadec-9-enoyl, n-C16:1) → CO2 + Phosphatidylethanolamine (dihexadec-9enoyl, n-C16:1) in the cytosol. Phosphatidylserine decarboxylase (n-C16:1) (EC 4.1.1.65), encoded by WP_092133512.1.
- Glycerol 3-phosphate + Octadecanoyl-ACP (n-C18:0ACP) → 1-octadecanoyl-sn-glycerol 3-phosphate + Acyl carrier protein in the cytosol. Glycerol-3-phosphate acyltransferase (C18:0) (EC 2.3.1.15), no gene assigned.
- 1-octadecanoyl-sn-glycerol 3-phosphate + Octadecanoyl-ACP (n-C18:0ACP) → Acyl carrier protein + 1,2-dioctadecanoyl-sn-glycerol 3-phosphate in the cytosol. 1-octadecanoyl-sn-glycerol 3-phosphate O-acyltransferase (n-C18:0) (EC 2.3.1.51), encoded by WP_092131685.1 or WP_092131979.1.
- CTP + H+ + 1,2-dioctadecanoyl-sn-glycerol 3-phosphate → CDP-1,2-dioctadecanoylglycerol + Diphosphate in the cytosol. CDP-diacylglycerol synthetase (n-C18:0) (EC 2.7.7.41), encoded by WP_092136471.1.
- CDP-1,2-dioctadecanoylglycerol + Glycerol 3-phosphate → CMP + H+ + Phosphatidylglycerophosphate (dioctadecanoyl, n-C18:0) in the cytosol. Phosphatidylglycerol synthase (n-C18:0) (EC 2.7.8.5), no gene assigned.
- H2O + Phosphatidylglycerophosphate (dioctadecanoyl, n-C18:0) → Phosphatidylglycerol (dioctadecanoyl, n-C18:0) + Phosphate in the cytosol. Phosphatidylglycerol phosphate phosphatase (n-C18:0) (EC 3.1.3.27), no gene assigned.
- CDP-1,2-dioctadecanoylglycerol + L-Serine → CMP + H+ + Phosphatidylserine (dioctadecanoyl, n-C18:0) in the cytosol. Phosphatidylserine syntase (n-C18:0) (EC 2.7.8.8), encoded by WP_092130980.1.
- H+ + Phosphatidylserine (dioctadecanoyl, n-C18:0) → CO2 + Phosphatidylethanolamine (dioctadecanoyl, n-C18:0) in the cytosol. Phosphatidylserine decarboxylase (n-C18:0) (EC 4.1.1.65), encoded by WP_092133512.1.
- Glycerol 3-phosphate + Cis-octadec-11-enoyl-[acyl-carrier protein] (n-C18:1) → 1-octadec-11-enoyl-sn-glycerol 3-phosphate + Acyl carrier protein in the cytosol. Glycerol-3-phosphate acyltransferase (C18:1) (EC 2.3.1.15), no gene assigned.
- 1-octadec-11-enoyl-sn-glycerol 3-phosphate + Cis-octadec-11-enoyl-[acyl-carrier protein] (n-C18:1) → Acyl carrier protein + 1,2-dioctadec-11-enoyl-sn-glycerol 3-phosphate in the cytosol. 1-octadec-7-enoyl-sn-glycerol 3-phosphate O-acyltransferase (n-C18:1) (EC 2.3.1.51), encoded by WP_092131685.1 or WP_092131979.1.
- Glycerol 3-phosphate + Nicotinamide adenine dinucleotide ⇌ Dihydroxyacetone phosphate + H+ + Nicotinamide adenine dinucleotide - reduced in the cytosol. Glycerol-3-phosphate dehydrogenase (NAD) (EC 1.1.1.94), encoded by WP_092133440.1.
- Glycerophosphoglycerol + H2O → Glycerol + Glycerol 3-phosphate + H+ in the cytosol. Glycerophosphodiester phosphodiesterase (Glycerophosphoglycerol) (EC 3.1.4.46), encoded by WP_092132758.1 or WP_092134376.1.
- H2O + 1,2-dioctadec-11-enoyl-sn-glycerol 3-phosphate → 1,2-Diacyl-sn-glycerol (dioctadec-11-enoyl, n-C18:1) + Phosphate in the periplasm. Phosphatidate phosphatase (periplasmic, n-C18:1), no gene assigned.
- H2O + Phosphatidylglycerophosphate (dihexadec-9-enoyl, n-C16:1) → Phosphatidylglycerol (dihexadec-9-enoyl, n-C16:1) + Phosphate in the periplasm. Phosphatidylglycerol phosphate phosphatase (periplasm, n-C16:1) (EC 3.1.3.27), no gene assigned.
- H2O + Phosphatidylglycerol (dihexadec-9-enoyl, n-C16:1) → 1-Acyl-sn-glycero-3-phosphoglycerol (n-C16:1) + H+ + Hexadecenoate (n-C16:1) in the periplasm. Phospholipase A2 (phosphatidylglycerol, n-C16:1) (periplasm), no gene assigned.
- 1-Acyl-sn-glycero-3-phosphoglycerol (n-C16:1) + H2O → Glycerophosphoglycerol + H+ + Hexadecenoate (n-C16:1) in the periplasm. Lysophospholipase L1 (2-acylglycerophosphoglycerol, n-C16:1) (periplasm), encoded by WP_092136570.1.
- H2O + Phosphatidylglycerophosphate (dioctadecanoyl, n-C18:0) → Phosphatidylglycerol (dioctadecanoyl, n-C18:0) + Phosphate in the periplasm. Phosphatidylglycerol phosphate phosphatase (periplasm, n-C18:0) (EC 3.1.3.27), no gene assigned.
- H2O + Phosphatidylglycerol (dioctadecanoyl, n-C18:0) → 1-Acyl-sn-glycero-3-phosphoglycerol (n-C18:0) + H+ + Octadecanoate (n-C18:0) in the periplasm. Phospholipase A2 (phosphatidylglycerol, n-C18:0) (periplasm), no gene assigned.
- 1-Acyl-sn-glycero-3-phosphoglycerol (n-C18:0) + H2O → Glycerophosphoglycerol + H+ + Octadecanoate (n-C18:0) in the periplasm. Lysophospholipase L1 (2-acylglycerophosphoglycerol, n-C18:0) (periplasm), encoded by WP_092136570.1.
- H2O + 1,2-didodecanoyl-sn-glycerol 3-phosphate → 1-dodecanoyl-sn-glycerol 3-phosphate + Dodecanoate (n-C12:0) + H+ in the periplasm. Phospholipase A2 (phosphatidate, n-C12:0) (periplasm) (EC 3.1.1.4), no gene assigned.
- 1-dodecanoyl-sn-glycerol 3-phosphate + H2O → Dodecanoate (n-C12:0) + Glycerol 3-phosphate + H+ in the periplasm. Lysophospholipase L1 (2-acylglycerophosphotidate, n-C12:0) (periplasm) (EC 3.1.1.5), encoded by WP_092136570.1.
- H2O + 1,2-ditetradecanoyl-sn-glycerol 3-phosphate → 1-tetradecanoyl-sn-glycerol 3-phosphate + H+ + Tetradecanoate (n-C14:0) in the periplasm. Phospholipase A2 (phosphatidate, n-C14:0) (periplasm) (EC 3.1.1.4), no gene assigned.
- 1-tetradecanoyl-sn-glycerol 3-phosphate + H2O → Glycerol 3-phosphate + H+ + Tetradecanoate (n-C14:0) in the periplasm. Lysophospholipase L1 (2-acylglycerophosphotidate, n-C14:0) (periplasm) (EC 3.1.1.5), encoded by WP_092136570.1.
- H2O + 1,2-ditetradec-7-enoyl-sn-glycerol 3-phosphate → 1-tetradec-7-enoyl-sn-glycerol 3-phosphate + H+ + Tetradecenoate (n-C14:1) in the periplasm. Phospholipase A2 (phosphatidate, n-C14:1) (periplasm) (EC 3.1.1.4), no gene assigned.
- 1-tetradec-7-enoyl-sn-glycerol 3-phosphate + H2O → Glycerol 3-phosphate + H+ + Tetradecenoate (n-C14:1) in the periplasm. Lysophospholipase L1 (2-acylglycerophosphotidate, n-C14:1) (periplasm) (EC 3.1.1.5), encoded by WP_092136570.1.
- H2O + 1,2-dihexadecanoyl-sn-glycerol 3-phosphate → 1-hexadecanoyl-sn-glycerol 3-phosphate + H+ + Hexadecanoate (n-C16:0) in the periplasm. Phospholipase A2 (phosphatidate, n-C16:0) (periplasm) (EC 3.1.1.4), no gene assigned.
- 1-hexadecanoyl-sn-glycerol 3-phosphate + H2O → Glycerol 3-phosphate + H+ + Hexadecanoate (n-C16:0) in the periplasm. Lysophospholipase L1 (2-acylglycerophosphotidate, n-C16:0) (periplasm) (EC 3.1.1.5), encoded by WP_092136570.1.
- H2O + 1,2-dihexadec-9-enoyl-sn-glycerol 3-phosphate → 1-hexadec-9-enoyl-sn-glycerol 3-phosphate + H+ + Hexadecenoate (n-C16:1) in the periplasm. Phospholipase A2 (phosphatidate, n-C16:1) (periplasm), no gene assigned.
- 1-hexadec-9-enoyl-sn-glycerol 3-phosphate + H2O → Glycerol 3-phosphate + H+ + Hexadecenoate (n-C16:1) in the periplasm. Lysophospholipase L1 (2-acylglycerophosphotidate, n-C16:1) (periplasm), encoded by WP_092136570.1.
- H2O + 1,2-dioctadecanoyl-sn-glycerol 3-phosphate → 1-octadecanoyl-sn-glycerol 3-phosphate + H+ + Octadecanoate (n-C18:0) in the periplasm. Phospholipase A2 (phosphatidate, n-C18:0) (periplasm) (EC 3.1.1.4), no gene assigned.
- 1-octadecanoyl-sn-glycerol 3-phosphate + H2O → Glycerol 3-phosphate + H+ + Octadecanoate (n-C18:0) in the periplasm. Lysophospholipase L1 (2-acylglycerophosphotidate, n-C18:0) (periplasm) (EC 3.1.1.5), encoded by WP_092136570.1.
- H2O + Phosphatidylethanolamine (didodecanoyl, n-C12:0) → 1-Acyl-sn-glycero-3-phosphoethanolamine (n-C12:0) + Dodecanoate (n-C12:0) + H+ in the periplasm. Phospholipase A2 (phosphatidylethanolamine, n-C12:0) (periplasm), no gene assigned.
- 1-Acyl-sn-glycero-3-phosphoethanolamine (n-C12:0) + H2O → Dodecanoate (n-C12:0) + Sn-Glycero-3-phosphoethanolamine + H+ in the periplasm. Lysophospholipase L1 (2-acylglycerophosphoethanolamine, n-C12:0) (periplasm), encoded by WP_092136570.1.
- H2O + Phosphatidylethanolamine (ditetradecanoyl, n-C14:0) → 1-Acyl-sn-glycero-3-phosphoethanolamine (n-C14:0) + H+ + Tetradecanoate (n-C14:0) in the periplasm. Phospholipase A2 (phosphatidylethanolamine, n-C14:0) (periplasm), no gene assigned.
- 1-Acyl-sn-glycero-3-phosphoethanolamine (n-C14:0) + H2O → Sn-Glycero-3-phosphoethanolamine + H+ + Tetradecanoate (n-C14:0) in the periplasm. Lysophospholipase L1 (2-acylglycerophosphoethanolamine, n-C14:0) (periplasm), encoded by WP_092136570.1.
- H2O + Phosphatidylethanolamine (ditetradec-7-enoyl, n-C14:1) → 1-Acyl-sn-glycero-3-phosphoethanolamine (n-C14:1) + H+ + Tetradecenoate (n-C14:1) in the periplasm. Phospholipase A2 (phosphatidylethanolamine, n-C14:1) (periplasm), no gene assigned.
- 1-Acyl-sn-glycero-3-phosphoethanolamine (n-C14:1) + H2O → Sn-Glycero-3-phosphoethanolamine + H+ + Tetradecenoate (n-C14:1) in the periplasm. Lysophospholipase L1 (2-acylglycerophosphoethanolamine, n-C14:1) (periplasm), encoded by WP_092136570.1.
- H2O + Phosphatidylethanolamine (dihexadecanoyl, n-C16:0) → 1-Acyl-sn-glycero-3-phosphoethanolamine (n-C16:0) + H+ + Hexadecanoate (n-C16:0) in the periplasm. Phospholipase A2 (phosphatidylethanolamine, n-C16:0) (periplasm), no gene assigned.
- 1-Acyl-sn-glycero-3-phosphoethanolamine (n-C16:0) + H2O → Sn-Glycero-3-phosphoethanolamine + H+ + Hexadecanoate (n-C16:0) in the periplasm. Lysophospholipase L1 (2-acylglycerophosphoethanolamine, n-C16:0) (periplasm), encoded by WP_092136570.1.
- H2O + Phosphatidylethanolamine (dihexadec-9enoyl, n-C16:1) → 1-Acyl-sn-glycero-3-phosphoethanolamine (n-C16:1) + H+ + Hexadecenoate (n-C16:1) in the periplasm. Phospholipase A2 (phosphatidylethanolamine, n-C16:1) (periplasm), no gene assigned.
- 1-Acyl-sn-glycero-3-phosphoethanolamine (n-C16:1) + H2O → Sn-Glycero-3-phosphoethanolamine + H+ + Hexadecenoate (n-C16:1) in the periplasm. Lysophospholipase L1 (2-acylglycerophosphoethanolamine, n-C16:1) (periplasm), encoded by WP_092136570.1.
- H2O + Phosphatidylethanolamine (dioctadecanoyl, n-C18:0) → 1-Acyl-sn-glycero-3-phosphoethanolamine (n-C18:0) + H+ + Octadecanoate (n-C18:0) in the periplasm. Phospholipase A2 (phosphatidylethanolamine, n-C18:0) (periplasm), no gene assigned.
- 1-Acyl-sn-glycero-3-phosphoethanolamine (n-C18:0) + H2O → Sn-Glycero-3-phosphoethanolamine + H+ + Octadecanoate (n-C18:0) in the periplasm. Lysophospholipase L1 (2-acylglycerophosphoethanolamine, n-C18:0) (periplasm), encoded by WP_092136570.1.
- H2O + Phosphatidylethanolamine (dioctadec-11-enoyl, n-C18:1) → 1-Acyl-sn-glycero-3-phosphoethanolamine (n-C18:1) + H+ + Octadecenoate (n-C18:1) in the periplasm. Phospholipase A2 (phosphatidylethanolamine, n-C18:1) (periplasm), no gene assigned.
- 1-Acyl-sn-glycero-3-phosphoethanolamine (n-C18:1) + H2O → Sn-Glycero-3-phosphoethanolamine + H+ + Octadecenoate (n-C18:1) in the periplasm. Lysophospholipase L1 (2-acylglycerophosphoethanolamine, n-C18:1) (periplasm), encoded by WP_092136570.1.
- H2O + Phosphatidylglycerol (didodecanoyl, n-C12:0) → 1-Acyl-sn-glycero-3-phosphoglycerol (n-C12:0) + Dodecanoate (n-C12:0) + H+ in the periplasm. Phospholipase A2 (phosphatidylglycerol, n-C12:0) (periplasm), no gene assigned.
- 1-Acyl-sn-glycero-3-phosphoglycerol (n-C12:0) + H2O → Dodecanoate (n-C12:0) + Glycerophosphoglycerol + H+ in the periplasm. Lysophospholipase L1 (2-acylglycerophosphoglycerol, n-C12:0) (periplasm), encoded by WP_092136570.1.
- H2O + Phosphatidylglycerol (ditetradecanoyl, n-C14:0) → 1-Acyl-sn-glycero-3-phosphoglycerol (n-C14:0) + H+ + Tetradecanoate (n-C14:0) in the periplasm. Phospholipase A2 (phosphatidylglycerol, n-C14:0) (periplasm), no gene assigned.
- 1-Acyl-sn-glycero-3-phosphoglycerol (n-C14:0) + H2O → Glycerophosphoglycerol + H+ + Tetradecanoate (n-C14:0) in the periplasm. Lysophospholipase L1 (2-acylglycerophosphoglycerol, n-C14:0) (periplasm), encoded by WP_092136570.1.
- H2O + Phosphatidylglycerol (ditetradec-7-enoyl, n-C14:1) → 1-Acyl-sn-glycero-3-phosphoglycerol (n-C14:1) + H+ + Tetradecenoate (n-C14:1) in the periplasm. Phospholipase A2 (phosphatidylglycerol, n-C14:1) (periplasm), no gene assigned.
- 1-Acyl-sn-glycero-3-phosphoglycerol (n-C14:1) + H2O → Glycerophosphoglycerol + H+ + Tetradecenoate (n-C14:1) in the periplasm. Lysophospholipase L1 (2-acylglycerophosphoglycerol, n-C14:1) (periplasm), encoded by WP_092136570.1.
- H2O + Phosphatidylglycerol (dihexadecanoyl, n-C16:0) → 1-Acyl-sn-glycero-3-phosphoglycerol (n-C16:0) + H+ + Hexadecanoate (n-C16:0) in the periplasm. Phospholipase A2 (phosphatidylglycerol, n-C16:0) (periplasm), no gene assigned.
- 1-Acyl-sn-glycero-3-phosphoglycerol (n-C16:0) + H2O → Glycerophosphoglycerol + H+ + Hexadecanoate (n-C16:0) in the periplasm. Lysophospholipase L1 (2-acylglycerophosphoglycerol, n-C16:0) (periplasm), encoded by WP_092136570.1.
- H2O + Phosphatidylglycerol (dioctadec-11-enoyl, n-C18:1) → 1-Acyl-sn-glycero-3-phosphoglycerol (n-C18:1) + H+ + Octadecenoate (n-C18:1) in the periplasm. Phospholipase A2 (phosphatidylglycerol, n-C18:1) (periplasm), no gene assigned.
- 1-Acyl-sn-glycero-3-phosphoglycerol (n-C18:1) + H2O → Glycerophosphoglycerol + H+ + Octadecenoate (n-C18:1) in the periplasm. Lysophospholipase L1 (2-acylglycerophosphoglycerol, n-C18:1) (periplasm), encoded by WP_092136570.1.

Genes: WP_092131685.1, WP_092131979.1, WP_092136471.1, WP_092133440.1, WP_092132758.1, WP_092134376.1, WP_092136570.1, WP_092133512.1, WP_092130980.1